Glycolysis in Jejuibacter calystegiae

Class: Carbohydrate degradation. Proteins placed by automatic annotation (unreviewed entries).

Sub-pathway: D-glyceraldehyde 3-phosphate and glycerone phosphate from D-glucose
Step 2 of 4: glucose-6-phosphate isomerase (EC 5.3.1.9). Genes: pgi (FEM41_07175, A0A4P8YHK6)
  alpha-D-glucose 6-phosphate = beta-D-fructose 6-phosphate [RHEA:11816]
Step 3 of 4: 6-phosphofructokinase (EC 2.7.1.11). Genes: pfkA (FEM41_06200, A0A4P8YFB3)
  beta-D-fructose 6-phosphate + ATP = beta-D-fructose 1,6-bisphosphate + ADP + H(+) [RHEA:16109]
Step 4 of 4: fructose-bisphosphate aldolase (EC 4.1.2.13). Genes: fbaA (FEM41_00890, A0A4P8YF85)
  beta-D-fructose 1,6-bisphosphate = D-glyceraldehyde 3-phosphate + dihydroxyacetone phosphate [RHEA:14729]

Sub-pathway: D-glyceraldehyde 3-phosphate from glycerone phosphate
Step 1 of 1: triose-phosphate isomerase (EC 5.3.1.1). Genes: tpiA (FEM41_06240, A0A4P8YF70), FEM41_05115 (A0A4V1G7B6)
  D-glyceraldehyde 3-phosphate = dihydroxyacetone phosphate [RHEA:18585]

Sub-pathway: pyruvate from D-glyceraldehyde 3-phosphate
Step 2 of 5: phosphoglycerate kinase (EC 2.7.2.3). Genes: pgk (FEM41_00895, A0A4P8YCV6)
  (2R)-3-phosphoglycerate + ATP = (2R)-3-phospho-glyceroyl phosphate + ADP [RHEA:14801]
Step 3 of 5: phosphoglycerate mutase (2,3-diphosphoglycerate-dependent) (EC 5.4.2.11); phosphoglycerate mutase (2,3-diphosphoglycerate-independent) (EC 5.4.2.12). Genes: gpmB (FEM41_09125, A0A4P8YGM7), gpmM (FEM41_06145, A0A4P8YHR1), gpmA (FEM41_13635, A0A4V1G7R9)
  (2R)-2-phosphoglycerate = (2R)-3-phosphoglycerate [RHEA:15901]
Step 4 of 5: phosphopyruvate hydratase (EC 4.2.1.11). Genes: eno (FEM41_00250, A0A4P8YCJ8)
  (2R)-2-phosphoglycerate = phosphoenolpyruvate + H2O [RHEA:10164]
Step 5 of 5: pyruvate kinase (EC 2.7.1.40). Genes: pykF (FEM41_16325, A0A4P8YK44), pyk (FEM41_20325, A0A4P8YSQ5)
  pyruvate + ATP = phosphoenolpyruvate + ADP + H(+) [RHEA:18157]
